A KEGG organism pathway
Organism: Fusarium venenatum (Eukaryotes > Fungi > Ascomycetes > Sordariomycetes)
The steps and any description are KEGG's general ones. This genome's genes are matched to them by orthology.

Genes
FVRRES_12367: uncharacterized protein [K08745; EC 6.2.1.-]
FVRRES_07156: uncharacterized protein [K00654; EC 2.3.1.50]
FVRRES_12802: uncharacterized protein [K00654; EC 2.3.1.50]
FVRRES_11409: uncharacterized protein [K04708; EC 1.1.1.102]
FVRRES_12684: uncharacterized protein [K04708; EC 1.1.1.102]
FVRRES_09533: uncharacterized protein [K00720; EC 2.4.1.80]
FVRRES_12886: uncharacterized protein [K04382; EC 3.1.3.16]
FVRRES_08799: uncharacterized protein [K03456]
FVRRES_01678: uncharacterized protein [K04354]
FVRRES_09471: uncharacterized protein [K11584]
FVRRES_05382: uncharacterized protein [K01372; EC 3.4.22.40]

The pathway described above: Cornified envelope formation - Fusarium venenatum
KEGG pathway fvn04382
Class: Organismal Systems > Development and regeneration
